Organism: Glycine max
Source: MapMan bin assignment (MapMan store resource 533)

Genes assigned to this bin (3):
- LOC100788012 (protein DMR6-LIKE OXYGENASE 2)
- LOC100787979 (protein DMR6-LIKE OXYGENASE 2)
- LOC100793902 (protein DMR6-LIKE OXYGENASE 1)

MapMan bin: Phytohormone action > salicylic acid > conjugation and degradation > salicylic acid 3-hydroxylase (DLO)
Identifier: 11.8.3.4
Parent bin: Phytohormone action > salicylic acid > conjugation and degradation
